One subsystem of EMBL GEMs Paenibacillus terrigena DSM 21567, a genome-scale metabolic model of Paenibacillus terrigena DSM 21567: 3 reactions and 4 genes.
The model file names no subsystems; reactions are grouped by the subsystem or pathway that their identifiers have in BiGG, VMH, KEGG or MetaCyc, so a group may be only a fragment of its pathway.

1. Glycolate oxidase, EC 1.1.3.15
   Glycolate + O2 → Glyoxylate + Hydrogen peroxide  (cytosol)
   Genes: WP_026264069.1

2. Glyoxylate oxidase
   Glyoxylate + H2O + NAD+ → 2 H+ + NADH + Oxalate  (cytosol)
   Genes: WP_018754647.1 or WP_018754959.1

3. Glycine oxidase, EC 1.4.3.19, 1.4.3.3
   Glycine + H2O + O2 → Glyoxylate + Hydrogen peroxide + Ammonium  (cytosol)
   Genes: WP_083927239.1

Subsystem: Glyoxylate and dicarboxylate metabolism